RNA polymerase in Psychrobacter arcticus 273-4

Genome GCF_000012305.1 (Gammaproteobacteria); 6 of 16 orthologous groups present.

- RpoA, DNA-directed RNA polymerase, alpha subunit/40 kD subunit (COG0202): PSYC_RS02685 (WP_011279808.1, 335 aa)
- RpoB, DNA-directed RNA polymerase, beta subunit/140 kD subunit (COG0085): PSYC_RS09765 (WP_011281145.1, 1372 aa)
- RpoC, DNA-directed RNA polymerase, beta' subunit/160 kD subunit (COG0086): PSYC_RS09760 (WP_011281144.1, 1406 aa)
- RpoD, DNA-directed RNA polymerase, sigma subunit (sigma70/sigma32) (COG0568): PSYC_RS01070 (WP_201500657.1, 287 aa), PSYC_RS06540 (WP_041757684.1, 638 aa)
- RpoN, DNA-directed RNA polymerase specialized sigma subunit, sigma54 homolog (COG1508): PSYC_RS01050 (WP_011279515.1, 569 aa)
- RpoZ, DNA-directed RNA polymerase, subunit K/omega (COG1758): PSYC_RS08930 (WP_011280985.1, 86 aa)
Not found in this genome: RpoE (COG1595), RpoE (COG3343), RpoEps (COG5503), RpoF (COG1460), FliA (COG1191), RPB5 (COG2012), RPB7 (COG1095), RPB9 (COG1594), RPB11 (COG1761), RPC10 (COG1996)
